A KEGG organism pathway
Organism: Pseudomonas asgharzadehiana (Prokaryotes > Bacteria > other Gammaproteobacteria > Pseudomonas)
Genes are placed on KEGG's reference pathway by orthology. The organism may not use every step.

Reactions
UDP-glucose => UDP-glucuronate. UDP-glucose + H2O + 2 NAD+ <=> UDP-glucuronate + 2 NADH + 2 H+ (R00286, EC 1.1.1.22). Catalysed by UDPglucose 6-dehydrogenase: KSS96_15155.
D-Glucuronolactone <=> D-Glucarate. D-Glucuronolactone + NAD+ + 2 H2O <=> D-Glucarate + NADH + H+ (R02957, EC 1.2.1.3). Catalysed by aldehyde dehydrogenase (NAD+): KSS96_11045, KSS96_11630.
D-Glucarate <=> 5-Dehydro-4-deoxy-D-glucarate. D-Glucarate <=> 5-Dehydro-4-deoxy-D-glucarate + H2O (R02752, EC 4.2.1.40). Catalysed by glucarate dehydratase: KSS96_12225, gudD (KSS96_19605).
5-Dehydro-4-deoxy-D-glucarate <=> 2,5-Dioxopentanoate. 5-Dehydro-4-deoxy-D-glucarate <=> 2,5-Dioxopentanoate + H2O + CO2 (R02279, EC 4.2.1.41). Catalysed by 5-dehydro-4-deoxyglucarate dehydratase: kdgD (KSS96_05070).
2,5-Dioxopentanoate <=> 2-Oxoglutarate. 2,5-Dioxopentanoate + NADP+ + H2O <=> 2-Oxoglutarate + NADPH + H+ (R00264, EC 1.2.1.26, 1.2.1.3). Catalysed by aldehyde dehydrogenase (NAD+): KSS96_11045, KSS96_11630; 2,5-dioxopentanoate dehydrogenase: KSS96_12405.
D-Glucarate <=> 2-Dehydro-3-deoxy-D-glucarate. D-Glucarate <=> 2-Dehydro-3-deoxy-D-glucarate + H2O (R08056, EC 4.2.1.40). Catalysed by glucarate dehydratase: KSS96_12225, gudD.
D-Galacturonate => D-Galactaro-1,5-lactone. D-Galacturonate + NAD+ <=> D-Galactaro-1,5-lactone + NADH + H+ (R10841, EC 1.1.1.203). Catalysed by uronate dehydrogenase: KSS96_18410.
L-Arabinonate <=> 2-Dehydro-3-deoxy-L-arabinonate. L-Arabinonate <=> 2-Dehydro-3-deoxy-L-arabinonate + H2O (R02522, EC 4.2.1.25). Catalysed by L-arabonate dehydrase: KSS96_12390.
D-Galactarate <=> 5-Dehydro-4-deoxy-D-glucarate. D-Galactarate <=> 5-Dehydro-4-deoxy-D-glucarate + H2O (R05608, EC 4.2.1.42). Catalysed by galactarate dehydratase: garD (KSS96_05085).

Compounds on the reference map, across all species
Pyruvate; 2-Oxoglutarate; UDP-glucose; Ascorbate; GDP-mannose; myo-Inositol; UDP-glucuronate; D-Glucuronate; D-Arabinose; D-Xylulose 5-phosphate; L-Arabinose; D-Galacturonate; 2,5-Dioxopentanoate; L-Arabinonate; D-Tagaturonate; UDP-D-galacturonate; 3-Dehydro-L-gulonate; D-Arabinono-1,4-lactone; 5-Dehydro-4-deoxy-D-glucarate; 2-Dehydro-3-deoxy-L-arabinonate; L-Gulonate; D-Glucarate; D-Arabinonate; D-Galactarate; L-Gulono-1,4-lactone; Monodehydroascorbate; L-Ribulose 5-phosphate; L-Arabinono-1,4-lactone; L-Galactono-1,4-lactone; 2-Hydroxy-3-oxopropanoate; Threonate; L-Galactose; GDP-L-galactose; D-Glucuronolactone; beta-D-Glucuronoside; 3-Dehydro-L-threonate; L-xylo-Hexulonolactone; L-Xylulose 5-phosphate; 2-Dehydro-3-deoxy-D-xylonate; 2-Dehydro-3-deoxy-D-glucarate; 1-Phospho-alpha-D-galacturonate; (4R,5S)-4,5,6-Trihydroxy-2,3-dioxohexanoate; D-Glucuronate 1-phosphate; L-Xylonate; L-Lyxonate; Dehydroascorbate; Dehydro-D-arabinono-1,4-lactone; 3-Dehydro-L-gulonate 6-phosphate; L-Gulose; L-Gulose 1-phosphate; GDP-L-gulose; beta-L-Galactose 1-phosphate; L-Galactonate; L-Ascorbate 6-phosphate; D-Galactaro-1,5-lactone; D-Galactaro-1,4-lactone; L-Galactono-1,5-lactone

The pathway described above: Ascorbate and aldarate metabolism - Pseudomonas asgharzadehiana
KEGG pathway pasg00053
Class: Metabolism > Carbohydrate metabolism

Related pathways
Citrate cycle (TCA cycle); Pentose and glucuronate interconversions; Fructose and mannose metabolism; Amino sugar and nucleotide sugar metabolism; Glyoxylate and dicarboxylate metabolism
